Protein ubiquitination in Tribonema minus

Class: Protein modification. Proteins placed by automatic annotation (unreviewed entries).

Other members. Genes: JKP88DRAFT_190129 (A0A835YI40), JKP88DRAFT_281410 (A0A835YMI6), JKP88DRAFT_338657 (A0A835YQN3), JKP88DRAFT_334791 (A0A835YTC8), JKP88DRAFT_255718 (A0A835Z104), JKP88DRAFT_271860 (A0A835Z369), JKP88DRAFT_268262 (A0A835Z5W8), JKP88DRAFT_262346 (A0A835Z779), JKP88DRAFT_354177 (A0A835Z8Q1), JKP88DRAFT_234543 (A0A835Z9K0), JKP88DRAFT_296909 (A0A835ZAV4), JKP88DRAFT_271435 (A0A835ZBH1), JKP88DRAFT_284769 (A0A835ZFB6), JKP88DRAFT_296719 (A0A835ZFD7), JKP88DRAFT_297816 (A0A835ZGA5), JKP88DRAFT_175802 (A0A835ZGR8), JKP88DRAFT_303090 (A0A835ZHS7), JKP88DRAFT_299259 (A0A835ZJN0), JKP88DRAFT_261312 (A0A836CB31), JKP88DRAFT_270646 (A0A836CB51), JKP88DRAFT_305893 (A0A836CIM1), JKP88DRAFT_304364 (A0A836CJ49), JKP88DRAFT_175447 (A0A836CME1), JKP88DRAFT_2949 (A0A836CN28)
